A KEGG organism pathway
Organism: Candidatus Kinetoplastidibacterium desouzai (Prokaryotes > Bacteria > Betaproteobacteria > Kinetoplastidibacterium)
The steps and any description are KEGG's general ones. This genome's genes are matched to them by orthology.

Reactions
D-Glucose 1-phosphate => UDP-glucose. UTP + D-Glucose 1-phosphate <=> Diphosphate + UDP-glucose (R00289, EC 2.7.7.9). Catalysed by UTP--glucose-1-phosphate uridylyltransferase: CDSE_0835.
D-Glucose 1-phosphate <=> D-Glucose 6-phosphate (R08639, EC 5.4.2.2). Catalysed by phosphomannomutase / phosphoglucomutase: CDSE_0307.

This pathway is Starch and sucrose metabolism - Candidatus Kinetoplastidibacterium desouzai.
KEGG pathway kde00500
Class: Metabolism > Carbohydrate metabolism
